Flp/Tad pili in Candidatus Endoriftia persephone

Genome GCF_023733635.1 (Gammaproteobacteria); 1 of 12 orthologous groups present.

- TadD, Flp/Tad pilus assembly pilotin TadD, contains TPR repeats (COG5010): L0Y14_RS06815 (WP_005959829.1, 192 aa), L0Y14_RS09825 (WP_006475242.1, 933 aa)
Not found in this genome: CpaA (COG4960), CpaB (COG3745), CpaC (COG4964), CpaE (COG4963), CpaF (COG4962), Flp (COG3847), RcpB (COG6008), TadB (COG4965), TadC (COG2064), TadE (COG4961), TadF (COG6007)
